Glycosaminoglycan degradation - Clupea harengus (Atlantic herring)
KEGG pathway char00531
Organism: Clupea harengus (Atlantic herring) (Eukaryotes > Animals > Fishes > other Teleostei)
Projected from a reference pathway through KEGG orthologs, so not all of it need apply to this organism.
Class: Metabolism > Glycan biosynthesis and metabolism

Heparan sulfate degradation (module M00078, complete in this genome):
1. Heparan sulfate <=> (GlcA)2 (GlcN)1 (GlcNAc)1 (LIdoA)1 (S)4. Heparan sulfate + H2O <=> Heparan sulfate + G13034 (R07811, EC 3.2.1.166, 3.2.1.-). Catalysed by heparanase: hpse (105909106); heparanase 2: hpse2 (105904363).
2. (GlcA)2 (GlcN)1 (GlcNAc)1 (LIdoA)1 (S)4 => (GlcA)2 (GlcN)1 (GlcNAc)1 (LIdoA)1 (S)3. G13034 + H2O <=> G13035 + Sulfate (R07812, EC 3.1.6.13). Catalysed by iduronate 2-sulfatase: ids (105898148).
3. (GlcA)2 (GlcN)1 (GlcNAc)1 (LIdoA)1 (S)3 => (GlcA)2 (GlcN)1 (GlcNAc)1 (S)3. G13035 + H2O <=> G13036 + L-Iduronic acid (R07813, EC 3.2.1.76). Catalysed by L-iduronidase: idua (105902904).
4. (GlcA)2 (GlcN)1 (GlcNAc)1 (S)3 => (GlcA)2 (GlcN)1 (GlcNAc)1 (S)2. G13036 + H2O <=> G13037 + Sulfate (R07814, EC 3.10.1.1). Catalysed by N-sulfoglucosamine sulfohydrolase: sgsh (105905803).
5. (GlcA)2 (GlcN)1 (GlcNAc)1 (S)2 => (GlcA)2 (GlcNAc)2 (S)2. Acetyl-CoA + G13037 <=> CoA + G13038 (R07815, EC 2.3.1.78). Catalysed by heparan-alpha-glucosaminide N-acetyltransferase: si:dkey-192p21.6 (105890900), hgsnat (105908502).
6. (GlcA)2 (GlcNAc)2 (S)2 => (GlcA)2 (GlcNAc)1 (S)2. G13038 + H2O <=> G13039 + N-Acetyl-D-glucosamine (R07816, EC 3.2.1.50). Catalysed by alpha-N-acetylglucosaminidase: naglu (105905377).
7. (GlcA)2 (GlcNAc)1 (S)2 => (GlcA)2 (GlcNAc)1 (S)1. Reaction R07817. No gene is listed for this step.
8. (GlcA)2 (GlcNAc)1 (S)1 => (GlcA)1 (GlcNAc)1 (S)1. G13040 + H2O <=> G09660 + D-Glucuronate (R07818, EC 3.2.1.31). Catalysed by beta-glucuronidase: gusb (105896092).
9. (GlcA)1 (GlcNAc)1 (S)1 => (GlcA)1 (GlcNAc)1. G09660 + H2O <=> G02632 + Sulfate (R07819, EC 3.1.6.14). Catalysed by N-acetylglucosamine-6-sulfatase: gnsb (105890433), gnsa (105898368).

Keratan sulfate degradation (module M00079, complete in this genome):
1. Keratan sulfate => (Gal)2 (GlcNAc)2 (S)3. Reaction R07805. No gene is listed for this step.
2. (Gal)2 (GlcNAc)2 (S)3 => (Gal)2 (GlcNAc)2 (S)2. G01945 + H2O <=> G01977 + Sulfate (R07806, EC 3.1.6.4). Catalysed by N-acetylgalactosamine-6-sulfatase: galns (105892912).
3. (Gal)2 (GlcNAc)2 (S)2 => (Gal)1 (GlcNAc)2 (S)2. G01977 + H2O <=> G13073 + D-Galactose (R07807, EC 3.2.1.23). Catalysed by beta-galactosidase: glb1 (105902172).
4. (Gal)1 (GlcNAc)2 (S)2 => (Gal)1 (GlcNAc)2 (S)1. G13073 + H2O <=> G13074 + Sulfate (R07808, EC 3.1.6.14). Catalysed by N-acetylglucosamine-6-sulfatase: gnsb, gnsa.
5. (Gal)1 (GlcNAc)2 (S)1 => (Gal)1 (GlcNAc)1 (S)1. G13074 + H2O <=> G01391 + N-Acetyl-D-glucosamine (R07809, EC 3.2.1.52). Catalysed by hexosaminidase: hexb (105889976), hexa (105892436).
Alternative to steps 4-5: (Gal)1 (GlcNAc)2 (S)2 => (Gal)1 (GlcNAc)1 (S)1. G13073 + H2O <=> G01391 + N-Acetyl-D-glucosamine 6-sulfate (R07810, EC 3.2.1.52). Catalysed by hexosaminidase: hexb, hexa.

Dermatan sulfate degradation (module M00076, partly present):
1. Dermatan sulfate => (GalNAc)2 (GlcA)1 (LIdoA)1 (S)3. Reaction R07820. No gene is listed for this step.
2. (GalNAc)2 (GlcA)1 (LIdoA)1 (S)3 => (GalNAc)2 (GlcA)1 (LIdoA)1 (S)2. G13041 + H2O <=> G13042 + Sulfate (R07821, EC 3.1.6.13). Catalysed by iduronate 2-sulfatase: ids.
3. (GalNAc)2 (GlcA)1 (LIdoA)1 (S)2 => (GalNAc)2 (GlcA)1 (S)2. G13042 + H2O <=> G12336 + L-Iduronic acid (R07822, EC 3.2.1.76). Catalysed by L-iduronidase: idua.
4. (GalNAc)2 (GlcA)1 (S)2 => (GalNAc)2 (GlcA)1 (S)1. Reaction R07823. No gene is listed for this step.
5. (GalNAc)2 (GlcA)1 (S)1 => DWA-2. G13043 + H2O <=> DWA-2 + N-Acetylgalactosamine (R07824, EC 3.2.1.35). Catalysed by hyaluronoglucosaminidase: hyal3 (105894242), hyal2a (105895839), hyal1 (105895840), 105896033, 105896034, hyal4 (105896036), hyal6 (105896038), spam1 (105896041), 105896695, si:dkey-72l14.3 (105900134), hyal2b (105903404).

Further reactions:
(GalNAc)2 (GlcA)1 (S)2 => DWA-2. G12336 + H2O <=> DWA-2 + N-Acetylgalactosamine 4-sulfate (R07825, EC 3.2.1.35). Catalysed by hyaluronoglucosaminidase: hyal3, hyal2a, hyal1, 105896033, 105896034, hyal4, hyal6, spam1, 105896695, si:dkey-72l14.3, hyal2b.
Hyaluronic acid => (GlcA)2 (GlcNAc)2. Hyaluronic acid + H2O <=> Hyaluronic acid + G00526 (R10905, EC 3.2.1.35). Catalysed by hyaluronoglucosaminidase: hyal3, hyal2a, hyal1, 105896033, 105896034, hyal4, hyal6, spam1, 105896695, si:dkey-72l14.3, hyal2b.
(GlcA)2 (GlcNAc)2 => (GlcA)1 (GlcNAc)2. G00526 + H2O <=> G00711 + D-Glucuronate (R10830, EC 3.2.1.31). Catalysed by beta-glucuronidase: gusb.

Modules complete in this genome:
Heparan sulfate degradation (M00078)
Keratan sulfate degradation (M00079)
